A KEGG organism pathway
Organism: Uloborus diversus (Eukaryotes > Animals > other Arthropods > Chelicerates)
Projected from a reference pathway through KEGG orthologs, so not all of it need apply to this organism.
Only part of this genome's gene assignments is listed here.

Reaction sequence 1 (genes listed for only part of it):
Step 1: L-Tyrosine => 3,4-Dihydroxy-L-phenylalanine. L-Tyrosine + Oxygen <=> 3,4-Dihydroxy-L-phenylalanine + H2O (R00731, EC 1.14.18.1). Catalysed by tyrosinase: 129216085, 129231827, 129233050. Alternatively: Tetrahydrobiopterin + L-Tyrosine + Oxygen <=> 3,4-Dihydroxy-L-phenylalanine + Dihydrobiopterin + H2O (R01815, EC 1.14.16.2). Catalysed by tyrosine 3-monooxygenase: 129231642, 129232636.
Step 2: 3,4-Dihydroxy-L-phenylalanine => Dopamine. 3,4-Dihydroxy-L-phenylalanine <=> Dopamine + CO2 (R02080, EC 4.1.1.28). Catalysed by aromatic-L-amino-acid/L-tryptophan decarboxylase: 129216622, 129222844.
Step 3: Dopamine => L-Noradrenaline. Dopamine + 2 Ascorbate + Oxygen <=> L-Noradrenaline + 2 Monodehydroascorbate + H2O (R02535, EC 1.14.17.1). Catalysed by dopamine beta-monooxygenase: Tbh (129231372).
Step 4: L-Noradrenaline => L-Adrenaline. Reaction R02533.

Reaction sequence 2 (genes listed for only part of it):
Step 1: L-Tyrosine <=> 3-(4-Hydroxyphenyl)pyruvate. L-Tyrosine + 2-Oxoglutarate <=> 3-(4-Hydroxyphenyl)pyruvate + L-Glutamate (R00734, EC 2.6.1.1, 2.6.1.5). Catalysed by tyrosine aminotransferase: 129220189, 129221614; aspartate aminotransferase, cytoplasmic: 129219054, Got1 (129223811), 129225174; aspartate aminotransferase, mitochondrial: Got2 (129224796).
Step 2: 3-(4-Hydroxyphenyl)pyruvate => Homogentisate. 3-(4-Hydroxyphenyl)pyruvate + Oxygen <=> Homogentisate + CO2 (R02521, EC 1.13.11.27). Catalysed by 4-hydroxyphenylpyruvate dioxygenase: 129227442.
Step 3: Homogentisate => 4-Maleylacetoacetate. Homogentisate + Oxygen <=> 4-Maleylacetoacetate (R02519, EC 1.13.11.5). Catalysed by homogentisate 1,2-dioxygenase: hgo (129216894).
Step 4: 4-Maleylacetoacetate <=> 4-Fumarylacetoacetate (R03181, EC 5.2.1.2). Catalysed by maleylacetoacetate isomerase: 129234015.
Step 5: 4-Fumarylacetoacetate => Acetoacetate + Fumarate. Reaction R01364.

Further reactions:
  3,4-Dihydroxyphenylacetaldehyde => 3,4-Dihydroxyphenylacetate. 3,4-Dihydroxyphenylacetaldehyde + NAD+ + H2O <=> 3,4-Dihydroxyphenylacetate + NADH + H+ (R03300, EC 1.2.1.5). Catalysed by aldehyde dehydrogenase (NAD(P)+): 129217674, 129234197.
  3,4-Dihydroxyphenylacetaldehyde => 3,4-Dihydroxyphenylacetate. 3,4-Dihydroxyphenylacetaldehyde + NADP+ + H2O <=> 3,4-Dihydroxyphenylacetate + NADPH + H+ (R03302, EC 1.2.1.5). Catalysed by aldehyde dehydrogenase (NAD(P)+): 129217674, 129234197.
  5,6-Dihydroxyindole => Indole-5,6-quinone. 2 5,6-Dihydroxyindole + Oxygen <=> 2 Indole-5,6-quinone + 2 H2O (R04884, EC 1.14.18.1). Catalysed by tyrosinase: 129216085, 129231827, 129233050.
  L-Tyrosine => Tyramine. L-Tyrosine <=> Tyramine + CO2 (R00736, EC 4.1.1.28). Catalysed by aromatic-L-amino-acid/L-tryptophan decarboxylase: 129216622, 129222844.
  Tyramine => 4-Hydroxyphenylacetaldehyde. Tyramine + H2O + Oxygen <=> 4-Hydroxyphenylacetaldehyde + Ammonia + Hydrogen peroxide (R02382, EC 1.4.3.4). Catalysed by monoamine oxidase: 129218263.
  4-Hydroxyphenylacetaldehyde <=> 4-Hydroxyphenylacetate. 4-Hydroxyphenylacetaldehyde + NAD+ + H2O <=> 4-Hydroxyphenylacetate + NADH + H+ (R02695, EC 1.2.1.5). Catalysed by aldehyde dehydrogenase (NAD(P)+): 129217674, 129234197.
  4-Hydroxyphenylacetaldehyde <=> 4-Hydroxyphenylacetate. 4-Hydroxyphenylacetaldehyde + NADP+ + H2O <=> 4-Hydroxyphenylacetate + NADPH + H+ (R02697, EC 1.2.1.5). Catalysed by aldehyde dehydrogenase (NAD(P)+): 129217674, 129234197.
  L-Tyrosine => Dopaquinone. 3,4-Dihydroxy-L-phenylalanine + L-Tyrosine + Oxygen <=> Dopaquinone + 3,4-Dihydroxy-L-phenylalanine + H2O (R02078, EC 1.14.18.1). Catalysed by tyrosinase: 129216085, 129231827, 129233050.
  3-(4-Hydroxyphenyl)pyruvate <=> 2-Hydroxy-3-(4-hydroxyphenyl)propenoate (R03342, EC 5.3.2.1). Catalysed by phenylpyruvate tautomerase: 129219684, 129220440.
  Dopamine => 3,4-Dihydroxyphenylacetaldehyde. Dopamine + H2O + Oxygen <=> 3,4-Dihydroxyphenylacetaldehyde + Ammonia + Hydrogen peroxide (R04300, EC 1.4.3.4). Catalysed by monoamine oxidase: 129218263.
  3-Methoxytyramine => 3-Methoxy-4-hydroxyphenylacetaldehyde. 3-Methoxytyramine + H2O + Oxygen <=> 3-Methoxy-4-hydroxyphenylacetaldehyde + Hydrogen peroxide + Ammonia (R04890, EC 1.4.3.4). Catalysed by monoamine oxidase: 129218263.
  3-Methoxy-4-hydroxyphenylacetaldehyde => Homovanillate. 3-Methoxy-4-hydroxyphenylacetaldehyde + NAD+ + H2O <=> Homovanillate + NADH + H+ (R04888, EC 1.2.1.5). Catalysed by aldehyde dehydrogenase (NAD(P)+): 129217674, 129234197.
  3-Methoxy-4-hydroxyphenylacetaldehyde => Homovanillate. 3-Methoxy-4-hydroxyphenylacetaldehyde + NADP+ + H2O <=> Homovanillate + NADPH + H+ (R04889, EC 1.2.1.5). Catalysed by aldehyde dehydrogenase (NAD(P)+): 129217674, 129234197.
  L-Noradrenaline => 3,4-Dihydroxymandelaldehyde. L-Noradrenaline + H2O + Oxygen <=> 3,4-Dihydroxymandelaldehyde + Ammonia + Hydrogen peroxide (R02532, EC 1.4.3.4). Catalysed by monoamine oxidase: 129218263.
  3,4-Dihydroxymandelaldehyde <=> 3,4-Dihydroxymandelate. 3,4-Dihydroxymandelaldehyde + NAD+ + H2O <=> 3,4-Dihydroxymandelate + NADH + H+ (R04882, EC 1.2.1.5). Catalysed by aldehyde dehydrogenase (NAD(P)+): 129217674, 129234197.
  3,4-Dihydroxymandelaldehyde <=> 3,4-Dihydroxymandelate. 3,4-Dihydroxymandelaldehyde + NADP+ + H2O <=> 3,4-Dihydroxymandelate + NADPH + H+ (R04883, EC 1.2.1.5). Catalysed by aldehyde dehydrogenase (NAD(P)+): 129217674, 129234197.
  L-Normetanephrine => 3-Methoxy-4-hydroxyphenylglycolaldehyde. L-Normetanephrine + H2O + Oxygen <=> 3-Methoxy-4-hydroxyphenylglycolaldehyde + Ammonia + Hydrogen peroxide (R04893, EC 1.4.3.4). Catalysed by monoamine oxidase: 129218263.
  3-Methoxy-4-hydroxyphenylglycolaldehyde => 3-Methoxy-4-hydroxymandelate. 3-Methoxy-4-hydroxyphenylglycolaldehyde + NAD+ + H2O <=> 3-Methoxy-4-hydroxymandelate + NADH + H+ (R04891, EC 1.2.1.5). Catalysed by aldehyde dehydrogenase (NAD(P)+): 129217674, 129234197.
  3-Methoxy-4-hydroxyphenylglycolaldehyde => 3-Methoxy-4-hydroxymandelate. 3-Methoxy-4-hydroxyphenylglycolaldehyde + NADP+ + H2O <=> 3-Methoxy-4-hydroxymandelate + NADPH + H+ (R04892, EC 1.2.1.5). Catalysed by aldehyde dehydrogenase (NAD(P)+): 129217674, 129234197.
  L-Adrenaline => 3,4-Dihydroxymandelaldehyde. L-Adrenaline + H2O + Oxygen <=> 3,4-Dihydroxymandelaldehyde + Methylamine + Hydrogen peroxide (R02919, EC 1.4.3.4). Catalysed by monoamine oxidase: 129218263.
  L-Metanephrine => 3-Methoxy-4-hydroxyphenylglycolaldehyde. L-Metanephrine + H2O + Oxygen <=> 3-Methoxy-4-hydroxyphenylglycolaldehyde + Hydrogen peroxide + Methylamine (R04894, EC 1.4.3.4). Catalysed by monoamine oxidase: 129218263.
  3,4-Dihydroxyphenylethyleneglycol <=> 3,4-Dihydroxymandelaldehyde. 3,4-Dihydroxyphenylethyleneglycol + NAD+ <=> 3,4-Dihydroxymandelaldehyde + NADH + H+ (R04880, EC 1.1.1.1). Catalysed by S-(hydroxymethyl)glutathione dehydrogenase / alcohol dehydrogenase: Fdh (129228124), 129230261, 129230692, 129230693.

Other genes on the map:
  129216621: tyrosine decarboxylase-like [K22329; EC 4.1.1.25]
  Tdc2 (129231199): tyrosine decarboxylase-like [K22329; EC 4.1.1.25]

Name of this pathway: Tyrosine metabolism - Uloborus diversus
KEGG pathway udv00350
Class: Metabolism > Amino acid metabolism
